Organism: Wenxinia saemankumensis. Proteins placed by automatic annotation (unreviewed entries).

Sub-pathway: (S)-dihydroorotate from bicarbonate
Step 1 of 3: carbamoyl-phosphate synthase (glutamine-hydrolyzing) (EC 6.3.5.5); glutaminase (EC 3.5.1.2). Genes: carA (SAMN05444417_3130, A0A1M6HB45)
  hydrogencarbonate + L-glutamine + 2 ATP + H2O = carbamoyl phosphate + L-glutamate + 2 ADP + phosphate + 2 H(+) [RHEA:18633]
  L-glutamine + H2O = L-glutamate + NH4(+) [RHEA:15889]
Step 1 of 3: carbamoyl-phosphate synthase (glutamine-hydrolyzing) (EC 6.3.5.5); carbamoyl-phosphate synthase (ammonia) (EC 6.3.4.16). Genes: carB (SAMN05444417_0903, A0A1M6BY64)
  hydrogencarbonate + L-glutamine + 2 ATP + H2O = carbamoyl phosphate + L-glutamate + 2 ADP + phosphate + 2 H(+) [RHEA:18633]
  hydrogencarbonate + NH4(+) + 2 ATP = carbamoyl phosphate + 2 ADP + phosphate + 2 H(+) [RHEA:18029]
Step 2 of 3: aspartate carbamoyltransferase (EC 2.1.3.2). Genes: pyrB (SAMN05444417_2575, A0A1M6FYF9)
  carbamoyl phosphate + L-aspartate = N-carbamoyl-L-aspartate + phosphate + H(+) [RHEA:20013]
Step 3 of 3: dihydroorotase (EC 3.5.2.3). Genes: pyrC (SAMN05444417_1473, A0A1M6D1K4)
  (S)-dihydroorotate + H2O = N-carbamoyl-L-aspartate + H(+) [RHEA:24296]

Sub-pathway: orotate from (S)-dihydroorotate (quinone route)
Step 1 of 1: dihydroorotate dehydrogenase (quinone) (EC 1.3.5.2). Genes: SAMN05444417_1380 (A0A1M6CV77)
  (S)-dihydroorotate + a quinone = orotate + a quinol [RHEA:30187]

Sub-pathway: UMP from orotate
Step 1 of 2: orotate phosphoribosyltransferase (EC 2.4.2.10). Genes: pyrE (SAMN05444417_1472, A0A1M6D1I0)
  orotidine 5'-phosphate + diphosphate = orotate + 5-phospho-alpha-D-ribose 1-diphosphate [RHEA:10380]
Step 2 of 2: orotidine-5'-phosphate decarboxylase (EC 4.1.1.23). Genes: pyrF (SAMN05444417_2298, A0A1M6FG58)
  orotidine 5'-phosphate + H(+) = UMP + CO2 [RHEA:11596]

Pathway: UMP biosynthesis via de novo pathway (pyrimidine metabolism) in Wenxinia saemankumensis.
